Organism: Homo sapiens
Evidence: text mining, prediction, high-throughput screens or automatic expansion of pathway diagrams; not curated as such by hand

Text-mined or predicted regulation:
- Transcription factors without a cited paper, each regulates transcription of [this gene product]: BHLHE22, PRDM14, SOX9 [ReMap, DoRothEA confidence D]; CTCF, E2F1, E2F4, EGR1, ESR1, ETS1, HNF4A, SPI1, TFAP2C, ZNF263 [PAZAR, DoRothEA confidence D]; FOXA1 [HOCOMOCO, PAZAR, DoRothEA confidence C]

Target: TMEM63A
Identifier: O94886
Protein name: Mechanosensitive cation channel TMEM63A